# Human immunodeficiency virus 1 infection - Arvicanthis niloticus (African grass rat)
KEGG pathway anu05170
Organism: Arvicanthis niloticus (African grass rat) (Eukaryotes > Animals > Mammals > Rodents)
The steps and any description are KEGG's general ones. This genome's genes are matched to them by orthology.
Class: Human Diseases > Infectious disease: viral

Human immunodeficiency virus type 1 (HIV-1) , the causative agent of AIDS (acquired immunodeficiency syndrome), is a lentivirus belonging to the Retroviridae family. The primary cell surface receptor for HIV-1, the CD4 protein, and the co-receptor for HIV-1, either CCR5 or CXCR4, are found on macrophages and T lymphocytes. At the earliest step, sequential binding of virus envelope (Env) glycoprotein gp120 to CD4 and the co-receptor CCR5 or CXCR4 facilitates HIV-1 entry and has the potential to trigger critical signaling that may favor viral replication. At advanced stages of the disease, HIV-1 infection results in dramatic induction of T-cell (CD4+ T and CD8+ T cell) apoptosis both in infected and uninfected bystander T cells, a hallmark of HIV-1 pathogenesis. On the contrary, macrophages are resistant to the cytopathic effect of HIV-1 and produce virus for longer periods of time.

[Interactions and regulation (reference wiring, genes placed by orthology)]
- Btrc group (Btrc, Fbxw11, Skp1, Cul1, Rbx1) inhibits Cd4 by ubiquitination.
- Cxcr4 activates Gnai2 group (Gnai2, Gnai3, Gnai1, Gnao1), Gnaq/Gna11 and Gnb1 group (Gnb1, Gnb2, Gnb3, Gnb4, Gnb5, Gng2, Gng3, Gng4, Gng5, Gng7, Gng8, Gng10, Gng11, Gng12, Gng14, Gng13, Gngt1, Gngt2, 117696108 [GNG5], 117709797 [GNG13], 117702509 [GNGT2]).
- Cxcr4 indirectly activates Tnf.
- Gnai2 group activates Pik3cb group (Pik3cb, Pik3ca, Pik3cd, Pik3r3, Pik3r2, Pik3r1).
- Pik3cb group activates Ptk2 and Hras/Kras/Nras.
- Pik3cb group activates Phosphatidylinositol-3,4,5-trisphosphate.
- Phosphatidylinositol-3,4,5-trisphosphate activates Akt1/Akt2/Akt3.
- Akt1/Akt2/Akt3 inhibits Bad by phosphorylation.
- Akt1/Akt2/Akt3 indirectly activates Mtor and Nfkb1/Rela.
- Mtor activates Rps6kb1/Rps6kb2 by phosphorylation.
- Nfkb1/Rela indirectly activates Fos/Jun.
- Ptk2 activates Ptk2b.
- Ptk2b binds Pxn and Crk/Crkl.
- Hras/Kras/Nras activates Raf1.
- Raf1 activates Map2k1/Map2k2 by phosphorylation.
- Map2k1/Map2k2 activates Mapk3/Mapk1 by phosphorylation.
- Gnaq/Gna11 activates Plcg1/Plcg2.
- Plcg1/Plcg2 activates D-myo-Inositol 1,4,5-trisphosphate and Diacylglycerol.
- Diacylglycerol indirectly activates Prkca/Prkcb/Prkcg.
- D-myo-Inositol 1,4,5-trisphosphate activates Itpr1/Itpr2/Itpr3.
- Tnf activates Tnfrsf1b.
- Tnfrsf1b indirectly inhibits Bcl2l1.
- Gnb1 group activates Rac1/Rac2/Rac3.
- Rac1/Rac2/Rac3 activates Pak1 group (Pak1, Pak2, Pak3, Pak4, Pak5, Pak6).
- Pak1 group activates Limk1/Limk2.
- Limk1/Limk2 activates Cfl1 group (Cfl1, Cfl2, 117716582 [CFL], 117723949 [CFL]).
- 117693482 [CCR5] activates Gnai2 group, Gnaq/Gna11 and Gnb1 group.
- 117693482 [CCR5] indirectly activates Tnf.
- Calcium cation activates Calm1 group (Calm1, Calml4, Calm3, Calml3, Calml5, Calm2, 117715216 [CALM], 117722538 [CALM]) and Prkca/Prkcb/Prkcg.
- Calm1 group binds Ppp3cb group (Ppp3cb, Ppp3cc, Ppp3ca, Ppp3r2, Ppp3r1, 117701820 [PPP3R]).
- Ppp3cb group activates Nfatc1 group (Nfatc1, Nfatc2, Nfatc3, Nfatc4) by dephosphorylation.
- Tlr2 activates Myd88.
- Myd88 activates the complex of Irak1 + Irak4.
- The complex of Irak1 + Irak4 activates Traf6.
- Traf6 activates the complex of Map3k7 + Tab1 + Tab2.
- The complex of Map3k7 + Tab1 + Tab2 activates Chuk group (Chuk, Ikbkb, Ikbkg, 117701914 [IKBKA]).
- The complex of Map3k7 + Tab1 + Tab2 indirectly activates Mapk3/Mapk1, Mapk12 group (Mapk12, Mapk11, Mapk14, Mapk13) and Mapk8/Mapk9.
- Mapk12 group activates Fos/Jun.
- Fos/Jun induces expression of Tnf.
- Tlr4 activates Myd88.
- Nfkb1/Rela induces expression of 117708733 [IFNA] group (117708733 [IFNA], 117709002 [IFNA], 117709023 [IFNA], 117709053 [IFNA], 117709056 [IFNA], 117709071 [IFNA], 117709072 [IFNA], 117709075 [IFNA], 117709078 [IFNA], 117709079 [IFNA], 117709081 [IFNA], 117709083 [IFNA], 117709084 [IFNA], 117709085 [IFNA], 117709086 [IFNA], 117709102 [IFNA]), Ifnb1 and Tnf.
- Cgas activates Cyclic GMP-AMP.
- Cyclic GMP-AMP activates Sting1.
- Sting1 activates Tbk1.
- Tbk1 activates Irf3 by phosphorylation.
- Irf3 induces expression of 117708733 [IFNA] group, Ifnb1, 117718458 [APOBEC3], Samhd1, 117710884 [TRIM5] group (117710884 [TRIM5], 117715734 [TRIM5], 117719872 [TRIM5], 117723022 [TRIM5]) and Bst2.
- Tnf activates Tnfrsf1a.
- Tnfrsf1a activates the complex of Ripk1 + Tradd + Traf5 and the complex of Fadd + Tradd.
- The complex of Fadd + Tradd activates Casp8.
- Casp8 activates Casp3 and Bid.
- Bid activates Bax and Bak1.
- Bak1 activates Cycs group (Cycs, 117700217 [CYC], 117701548 [CYC], 117704117 [CYC], 117717119 [CYC]).
- Cycs group activates Casp9.
- Casp9 activates Casp3.
- Bax activates Cycs group.
- The complex of Ripk1 + Tradd + Traf5 + Traf2 activates Chuk group, Map2k3/Map2k6 and Map2k7.
- Map2k7 activates Mapk8/Mapk9 by phosphorylation.
- Mapk8/Mapk9 activates Fos/Jun.
- Map2k3/Map2k6 activates Mapk12 group by phosphorylation.
- Faslg activates Fas.
- Fas activates the complex of Fadd + Tradd.
- Bad inhibits Bcl2.
- Bcl2 inhibits Bax and Bak1.
- The complex of Cul4b/Cul4a + Ddb1 + Dcaf1 indirectly activates Atm/Atr.
- Atm/Atr activates Chek1 by phosphorylation.
- Chek1 activates Wee1/Wee2 by phosphorylation.
- Chek1 inhibits Cdc25c by phosphorylation.
- Cdc25c activates Cdk1 by dephosphorylation.
- Wee1/Wee2 inhibits Cdk1 by phosphorylation.
- Cd3e group (Cd3e, Cd3g, Cd3d, Cd247) indirectly inhibits Faslg.
- The complex of Tap1/Tap2 + Tapbp binds the complex of Pdia3 + Calr/117708852 [CALR].
- The complex of Pdia3 + Calr/117708852 [CALR] binds 117701609 [MHC1] group (117701609 [MHC1], 117701710 [MHC1], 117702316 [MHC1], 117702317 [MHC1], 117724191 [MHC1], 117724193 [MHC1], 117724194 [MHC1], 117724195 [MHC1], 117724198 [MHC1], 117724199 [MHC1], 117724200 [MHC1], 117724203 [MHC1], 117724204 [MHC1], 117724206 [MHC1], 117724208 [MHC1], 117724209 [MHC1], 117724217 [MHC1], 117724218 [MHC1], 117724232 [MHC1], 117724273 [MHC1], 117724288 [MHC1], 117724289 [MHC1], 117724290 [MHC1], 117724484 [MHC1], 117724820 [MHC1], 117724821 [MHC1], 117724824 [MHC1], 117724825 [MHC1], 117724936 [MHC1]).
- 117701609 [MHC1] group binds B2m.
- 117701609 [MHC1] group changes state to 117701609 [MHC1] group.
- 117701609 [MHC1] group binds Ap1b1 group (Ap1b1, Ap1g2, Ap1g1, Ap1m2, Ap1m1, Ap1s2, Ap1s1, Ap1s3).
- The complex of Elob group (Elob, 117693415 [ELOB], 117695486 [ELOB], 117696130 [ELOB], 117710248 [ELOB], 117713955 [ELOB]) + Cul5 + Eloc group (Eloc, 117693521 [ELOC], 117710815 [ELOC], 117714895 [ELOC], 117716108 [ELOC], 117721292 [ELOC], 117721706 [ELOC]) + Rnf7 activates 117718458 [APOBEC3] by ubiquitination.

[Genes]
- Pik3cb (117693421): phosphatidylinositol 4,5-bisphosphate 3-kinase catalytic subunit beta isoform [K00922; EC 2.7.1.153]
- Pik3ca (117706649): phosphatidylinositol 4,5-bisphosphate 3-kinase catalytic subunit alpha isoform [K00922; EC 2.7.1.153]
- Pik3cd (117708986): phosphatidylinositol 4,5-bisphosphate 3-kinase catalytic subunit delta isoform isoform X1 [K00922; EC 2.7.1.153]
- Plcg1 (117703352): 1-phosphatidylinositol 4,5-bisphosphate phosphodiesterase gamma-1 [K01116; EC 3.1.4.11]
- Cdk1 (117724459): cyclin-dependent kinase 1 [K02087; EC 2.7.11.22, 2.7.11.23]
- Bad (117706557): bcl2-associated agonist of cell death isoform X1 [K02158]
- Bax (117722249): apoptosis regulator BAX isoform X1 [K02159]
- Bcl2 (117716348): apoptosis regulator Bcl-2 isoform X1 [K02161]
- Calm1 (117697522): calmodulin-1 [K02183]
- Calml4 (117699053): calmodulin-like protein 4 isoform X1 [K02183]
- Calm3 (117700456): calmodulin-3 [K02183]
- Calml3 (117713333): calmodulin-like protein 3 [K02183]
- Calml5 (117713892): calmodulin-like protein 5 [K02183]
- 117715216: calmodulin [K02183]
- Calm2 (117716931): calmodulin-2 [K02183]
- 117722538: calmodulin [K02183]
- Calm1 (143436876): calmodulin-1 [K02183]
- Calml4 (143439388): calmodulin-like protein 4 isoform X1 [K02183]
- Calm3 (143440491): calmodulin-3 [K02183]
- Casp3 (117721984): caspase-3 [K02187; EC 3.4.22.56]
- Chek1 (117699162): serine/threonine-protein kinase Chk1 [K02216; EC 2.7.11.1]
- Chek1 (143438958): serine/threonine-protein kinase Chk1 isoform X1 [K02216; EC 2.7.11.1]
- Fadd (117710030): FAS-associated death domain protein [K02373]
- Nfkb1 (117707042): nuclear factor NF-kappa-B p105 subunit isoform X1 [K02580]
- Pik3r3 (117708961): phosphatidylinositol 3-kinase regulatory subunit gamma isoform X1 [K02649]
- Pik3r2 (117721973): phosphatidylinositol 3-kinase regulatory subunit beta isoform X1 [K02649]
- Pik3r1 (117723761): phosphatidylinositol 3-kinase regulatory subunit alpha isoform X2 [K02649]
- Prkca (117709948): protein kinase C alpha type isoform X1 [K02677; EC 2.7.11.13]
- Hras (117706664): GTPase HRas isoform X1 [K02833]
- Ripk1 (117713706): receptor-interacting serine/threonine-protein kinase 1 isoform X1 [K02861; EC 2.7.11.1]
- Skp1 (117710775): S-phase kinase-associated protein 1 [K03094]
- Tnf (117724681): tumor necrosis factor isoform X1 [K03156]
- Tnfrsf1a (117714946): tumor necrosis factor receptor superfamily member 1A [K03158]
- Tradd (117723297): tumor necrosis factor receptor type 1-associated DEATH domain protein isoform X1 [K03171]
- Traf2 (117710914): TNF receptor-associated factor 2 [K03173; EC 2.3.2.27]
- Traf6 (117703656): TNF receptor-associated factor 6 [K03175; EC 2.3.2.27]
- Cul1 (117720943): cullin-1 [K03347]
- Btrc (117705027): F-box/WD repeat-containing protein 1A isoform X5 [K03362]
- Fbxw11 (117710174): F-box/WD repeat-containing protein 11 isoform X1 [K03362]
- Rbx1 (117719097): E3 ubiquitin-protein ligase RBX1 [K03868; EC 2.3.2.32]
- 117693521: elongin-C-like [K03872]
- Eloc (117698724): elongin-C [K03872]
- 117710815: elongin-C-like [K03872]
- 117714895: elongin-C-like [K03872]
- 117716108: elongin-C-like [K03872]
- 117721292: elongin-C-like [K03872]
- 117721706: elongin-C [K03872]
- Eloc (143438601): elongin-C [K03872]
- 117693415: elongin-B-like [K03873]
- 117695486: elongin-B-like [K03873]
- 117696130: elongin-B-like [K03873]
- 117710248: elongin-B-like [K03873]
- Elob (117710666): elongin-B [K03873]
- 117713955: elongin-B-like [K03873]
- 117693482: C-C chemokine receptor type 5 [K04180]
- Cxcr4 (117716225): C-X-C chemokine receptor type 4 [K04189]
- Gng12 (117715105): guanine nucleotide-binding protein G(I)/G(S)/G(O) subunit gamma-12 [K04347]
- Gng14 (117723254): putative guanine nucleotide-binding protein G(I)/G(S)/G(O) subunit gamma-14 [K04347]
- Ppp3cb (117705132): serine/threonine-protein phosphatase 2B catalytic subunit beta isoform isoform X1 [K04348; EC 3.1.3.16]
- Ppp3cc (117705334): serine/threonine-protein phosphatase 2B catalytic subunit gamma isoform isoform X1 [K04348; EC 3.1.3.16]
- Ppp3ca (117706625): serine/threonine-protein phosphatase 2B catalytic subunit alpha isoform isoform X1 [K04348; EC 3.1.3.16]
- Raf1 (117715476): RAF proto-oncogene serine/threonine-protein kinase isoform X2 [K04366; EC 2.7.11.1]
- Map2k1 (117699009): dual specificity mitogen-activated protein kinase kinase 1 [K04368; EC 2.7.12.2]
- Map2k1 (143439404): dual specificity mitogen-activated protein kinase kinase 1 [K04368; EC 2.7.12.2]
- Map2k2 (117696143): dual specificity mitogen-activated protein kinase kinase 2 isoform X1 [K04369; EC 2.7.12.2]
- Map2k2 (143435803): dual specificity mitogen-activated protein kinase kinase 2 isoform X1 [K04369; EC 2.7.12.2]
- Mapk3 (117693439): mitogen-activated protein kinase 3 [K04371; EC 2.7.11.24]
- Mapk1 (117717711): mitogen-activated protein kinase 1 [K04371; EC 2.7.11.24]
- Fos (117697448): proto-oncogene c-Fos [K04379]
- Fos (143436951): protein c-Fos [K04379]
- Faslg (117716367): tumor necrosis factor ligand superfamily member 6 isoform X1 [K04389]
- Fas (117700780): tumor necrosis factor receptor superfamily member 6 isoform X1 [K04390]
- Rac1 (117697870): ras-related C3 botulinum toxin substrate 1 isoform X1 [K04392]
- Rac1 (143438080): ras-related C3 botulinum toxin substrate 1 isoform X1 [K04392]
- Casp8 (117704983): caspase-8 [K04398; EC 3.4.22.61]
- Casp9 (117708916): caspase-9 [K04399; EC 3.4.22.62]
- Tab1 (117719404): TGF-beta-activated kinase 1 and MAP3K7-binding protein 1 [K04403]
- Tab2 (117700141): TGF-beta-activated kinase 1 and MAP3K7-binding protein 2 [K04404]
- Tab2 (143440143): TAK1-binding protein 2 [K04404]
- Pak1 (117715539): serine/threonine-protein kinase PAK 1 [K04409; EC 2.7.11.1]
- Pak2 (117717699): serine/threonine-protein kinase PAK 2 [K04410; EC 2.7.11.1]
- Map3k7 (117698575): mitogen-activated protein kinase kinase kinase 7 isoform X1 [K04427; EC 2.7.11.25]
- Map3k7 (143438461): mitogen-activated protein kinase kinase kinase 7 isoform X1 [K04427; EC 2.7.11.25]
- Map2k7 (117697775): dual specificity mitogen-activated protein kinase kinase 7 isoform X1 [K04431; EC 2.7.12.2]
- Map2k7 (143438140): dual specificity mitogen-activated protein kinase kinase 7 isoform X1 [K04431; EC 2.7.12.2]
- Map2k3 (117710465): dual specificity mitogen-activated protein kinase kinase 3 isoform X1 [K04432; EC 2.7.12.2]
- Map2k6 (117710811): dual specificity mitogen-activated protein kinase kinase 6 isoform X1 [K04433; EC 2.7.12.2]
- Crk (117710148): adapter molecule crk isoform X1 [K04438]
- Crkl (117717801): crk-like protein isoform X1 [K04438]
- Mapk8 (117705037): mitogen-activated protein kinase 8 isoform X1 [K04440; EC 2.7.11.24]
- Mapk9 (117709966): mitogen-activated protein kinase 9 isoform X1 [K04440; EC 2.7.11.24]
- Mapk12 (117718601): mitogen-activated protein kinase 12 isoform X1 [K04441; EC 2.7.11.24]
- Mapk11 (117718602): mitogen-activated protein kinase 11 [K04441; EC 2.7.11.24]
- Mapk14 (117724304): mitogen-activated protein kinase 14 isoform X1 [K04441; EC 2.7.11.24]
- Mapk13 (117724423): mitogen-activated protein kinase 13 [K04441; EC 2.7.11.24]
- Nfatc1 (117719854): nuclear factor of activated T-cells, cytoplasmic 1 isoform X1 [K04446]
- Jun (117709069): transcription factor AP-1 [K04448]
- Akt1 (117697536): RAC-alpha serine/threonine-protein kinase isoform X1 [K04456; EC 2.7.11.1]
- Akt2 (117706636): RAC-beta serine/threonine-protein kinase isoform X1 [K04456; EC 2.7.11.1]
- Akt3 (117721481): RAC-gamma serine/threonine-protein kinase isoform X1 [K04456; EC 2.7.11.1]
- Akt1 (143436721): RAC-alpha serine/threonine-protein kinase [K04456; EC 2.7.11.1]
- 117701914: inhibitor of nuclear factor kappa-B kinase subunit alpha-like [K04467; EC 2.7.11.10]
- Chuk (117712831): inhibitor of nuclear factor kappa-B kinase subunit alpha isoform X1 [K04467; EC 2.7.11.10]
- Gnao1 (117722995): guanine nucleotide-binding protein G(o) subunit alpha isoform X1 [K04534]
- Gnb1 (117708200): guanine nucleotide-binding protein G(I)/G(S)/G(T) subunit beta-1 [K04536]
- Gnb2 (117698102): guanine nucleotide-binding protein G(I)/G(S)/G(T) subunit beta-2 [K04537]
- Gnb4 (117706580): guanine nucleotide-binding protein subunit beta-4 [K04538]
- Gnb5 (117712557): guanine nucleotide-binding protein subunit beta-5 [K04539]
- Gng3 (117715090): guanine nucleotide-binding protein G(I)/G(S)/G(O) subunit gamma-3 [K04540]
- Gng4 (117713460): guanine nucleotide-binding protein G(I)/G(S)/G(O) subunit gamma-4 [K04541]
- 117696108: guanine nucleotide-binding protein G(I)/G(S)/G(O) subunit gamma-5-like [K04542]
- Gng5 (117706732): guanine nucleotide-binding protein G(I)/G(S)/G(O) subunit gamma-5 [K04542]
- Gng7 (117696807): guanine nucleotide-binding protein G(I)/G(S)/G(O) subunit gamma-7 [K04543]
- Gng7 (143435810): guanine nucleotide-binding protein G(I)/G(S)/G(O) subunit gamma-7 [K04543]
- Gng8 (117700356): guanine nucleotide-binding protein G(I)/G(S)/G(O) subunit gamma-8 [K04544]
- Gng10 (117708609): guanine nucleotide-binding protein G(I)/G(S)/G(O) subunit gamma-10 [K04545]
- Gng11 (117720362): guanine nucleotide-binding protein G(I)/G(S)/G(O) subunit gamma-11 [K04546]
- 117709797: guanine nucleotide-binding protein G(I)/G(S)/G(O) subunit gamma-13 [K04547]
- Gng13 (117710798): guanine nucleotide-binding protein G(I)/G(S)/G(O) subunit gamma-13 [K04547]
- Gngt1 (117720345): guanine nucleotide-binding protein G(T) subunit gamma-T1 [K04548]
- 117702509: guanine nucleotide-binding protein G(I)/G(S)/G(O) subunit gamma-T2 [K04549]
- Gngt2 (117709843): guanine nucleotide-binding protein G(I)/G(S)/G(O) subunit gamma-T2 [K04549]
- Bcl2l1 (117703673): bcl-2-like protein 1 [K04570]
- Gnai2 (117693315): guanine nucleotide-binding protein G(i) subunit alpha-2 [K04630]
- Gnai3 (117706851): guanine nucleotide-binding protein G(i) subunit alpha [K04630]
- Gnai1 (117720623): guanine nucleotide-binding protein G(i) subunit alpha-1 [K04630]
- Gnaq (117705469): guanine nucleotide-binding protein G(q) subunit alpha [K04634]
- Gna11 (117696350): guanine nucleotide-binding protein subunit alpha-11 [K04635]
- Gna11 (143435772): guanine nucleotide-binding protein subunit alpha-11 [K04635]
- Rps6kb1 (117710017): ribosomal protein S6 kinase beta-1 isoform X1 [K04688; EC 2.7.11.1]
- Rps6kb2 (117714029): ribosomal protein S6 kinase beta-2 isoform X1 [K04688; EC 2.7.11.1]
- Bid (117715167): BH3-interacting domain death agonist [K04726]
- Atm (117699494): serine-protein kinase ATM [K04728; EC 2.7.11.1]
- Atm (143439208): serine-protein kinase ATM isoform X1 [K04728; EC 2.7.11.1]
- Myd88 (117693388): myeloid differentiation primary response protein MyD88 [K04729]
- Irak1 (117694459): interleukin-1 receptor-associated kinase 1 isoform X1 [K04730; EC 2.7.11.1]
- Irak4 (117718426): interleukin-1 receptor-associated kinase 4 [K04733; EC 2.7.11.1]
- Nfkbia (117717335): NF-kappa-B inhibitor alpha [K04734]
- Rela (117722582): transcription factor p65 [K04735]
- Itpr1 (117714720): inositol 1,4,5-trisphosphate-gated calcium channel ITPR1 [K04958]
- Itpr2 (117714743): inositol 1,4,5-trisphosphate-gated calcium channel ITPR2 [K04959]
- Itpr3 (117724336): inositol 1,4,5-trisphosphate-gated calcium channel ITPR3 isoform X1 [K04960]
- Tnfrsf1b (117709653): tumor necrosis factor receptor superfamily member 1B isoform X1 [K05141]
- Tbk1 (117696401): serine/threonine-protein kinase TBK1 [K05410; EC 2.7.11.10]
- Tbk1 (143436253): serine/threonine-protein kinase TBK1 [K05410; EC 2.7.11.10]
- Irf3 (117708685): interferon regulatory factor 3 isoform X1 [K05411]
- 117708733: interferon alpha-12-like [K05414]
- 117709002: interferon alpha-12-like [K05414]
- 117709023: interferon alpha-9 [K05414]
- 117709053: interferon alpha-1-like [K05414]
- 117709056: interferon alpha-1-like isoform X1 [K05414]
- 117709071: interferon alpha-7-like [K05414]
- 117709072: interferon alpha-12-like [K05414]
- 117709075: interferon alpha-12-like [K05414]
- 117709078: interferon alpha-12-like [K05414]
- 117709079: interferon alpha-1 [K05414]
- 117709081: interferon alpha-12-like [K05414]
- 117709083: interferon alpha-12-like [K05414]
- 117709084: interferon alpha-7 [K05414]
- 117709085: interferon alpha-12-like [K05414]
- 117709086: interferon alpha-7-like [K05414]
- 117709102: interferon alpha-1-like [K05414]
- Ifnb1 (117709633): interferon beta [K05415]
- Tap1 (117724686): antigen peptide transporter 1 [K05653; EC 7.4.2.14]
- Tap2 (117724741): antigen peptide transporter 2 [K05654; EC 7.4.2.14]
- Ptk2 (117718495): focal adhesion kinase 1 isoform X1 [K05725; EC 2.7.10.2]
- Pak3 (117694093): serine/threonine-protein kinase PAK 3 isoform X1 [K05733; EC 2.7.11.1]
- Pak4 (117721282): serine/threonine-protein kinase PAK 4 [K05734; EC 2.7.11.1]
- Pak6 (117704448): serine/threonine-protein kinase PAK 6 [K05735; EC 2.7.11.1]
- Pak5 (117704567): serine/threonine-protein kinase PAK 5 isoform X1 [K05736; EC 2.7.11.1]
- Limk1 (117698263): LIM domain kinase 1 isoform X1 [K05743; EC 2.7.11.1]
- Limk1 (143437874): LIM domain kinase 1 isoform X1 [K05743; EC 2.7.11.1]
- Limk2 (117713026): LIM domain kinase 2 isoform X1 [K05744; EC 2.7.11.1]
- Pxn (117697756): paxillin isoform X1 [K05760]
- Pxn (143437635): paxillin [K05760]
- Cfl1 (117707444): cofilin-1 [K05765]
- 117716582: cofilin-1-like [K05765]
- Cfl2 (117717109): cofilin-2 isoform X1 [K05765]
- 117723949: cofilin-1-like [K05765]
- Plcg2 (117723064): 1-phosphatidylinositol 4,5-bisphosphate phosphodiesterase gamma-2 [K05859; EC 3.1.4.11]
- Cdc25c (117719745): M-phase inducer phosphatase 3 isoform X1 [K05867; EC 3.1.3.48]
- 117717125: G2/mitotic-specific cyclin-B1-like isoform X1 [K05868]
- Ccnb1 (117723665): G2/mitotic-specific cyclin-B1 [K05868]
- Ptk2b (117705222): protein-tyrosine kinase 2-beta isoform X1 [K05871; EC 2.7.10.2]
- 117701820: serine/threonine-protein phosphatase 2B regulatory subunit [K06268]
- Ppp3r2 (117709539): calcineurin subunit B type 2 [K06268]
- Ppp3r1 (117712605): calcineurin subunit B type 1 [K06268]
- Cd3d (117699353): T-cell surface glycoprotein CD3 delta chain [K06450]
- Cd3d (143439107): T-cell surface glycoprotein CD3 delta chain [K06450]
- Cd3e (117699427): T-cell surface glycoprotein CD3 epsilon chain [K06451]
- Cd3e (143439108): T-cell surface glycoprotein CD3 epsilon chain [K06451]
- Cd3g (117699390): T-cell surface glycoprotein CD3 gamma chain [K06452]
- Cd247 (117716585): T-cell surface glycoprotein CD3 zeta chain isoform X1 [K06453]
- Cd4 (117715411): T-cell surface glycoprotein CD4 [K06454]
- Wee1 (117717320): wee1-like protein kinase isoform X1 [K06632; EC 2.7.11.1]
- Wee2 (117720513): LOW QUALITY PROTEIN: wee1-like protein kinase 2 [K06632; EC 2.7.11.1]
- Atr (117693267): serine/threonine-protein kinase ATR [K06640; EC 2.7.11.1]
- Bst2 (117721684): bone marrow stromal antigen 2 [K06731]
- 117701609: H-2 class I histocompatibility antigen, D-P alpha chain-like isoform X1 [K06751]
- 117701710: H-2 class I histocompatibility antigen, L-D alpha chain-like isoform X1 [K06751]
- 117702316: H-2 class I histocompatibility antigen, Q10 alpha chain-like [K06751]
- 117702317: H-2 class I histocompatibility antigen, D-37 alpha chain-like isoform X1 [K06751]
- 117724191: H-2 class I histocompatibility antigen, D-K alpha chain-like isoform X1 [K06751]
- 117724193: H-2 class I histocompatibility antigen, D-B alpha chain-like isoform X1 [K06751]
- 117724194: H-2 class I histocompatibility antigen, Q10 alpha chain-like isoform X1 [K06751]
- 117724195: H-2 class I histocompatibility antigen, D-P alpha chain-like isoform X1 [K06751]
- 117724198: LOW QUALITY PROTEIN: H-2 class I histocompatibility antigen, L-D alpha chain-like [K06751]
- 117724199: H-2 class I histocompatibility antigen, D-P alpha chain-like isoform X1 [K06751]
- 117724200: H-2 class I histocompatibility antigen, D-B alpha chain-like [K06751]
- 117724203: H-2 class I histocompatibility antigen, D-B alpha chain-like isoform X1 [K06751]
- 117724204: H-2 class I histocompatibility antigen, D-P alpha chain-like isoform X1 [K06751]
- 117724206: H-2 class I histocompatibility antigen, D-P alpha chain-like isoform X1 [K06751]
- 117724208: saoe class I histocompatibility antigen, A alpha chain-like [K06751]
- 117724209: H-2 class I histocompatibility antigen, L-D alpha chain-like isoform X1 [K06751]
- 117724217: H-2 class I histocompatibility antigen, Q7 alpha chain-like isoform X1 [K06751]
- 117724218: saoe class I histocompatibility antigen, A alpha chain-like [K06751]
- 117724232: H-2 class I histocompatibility antigen, alpha chain-like [K06751]
- 117724273: H-2 class I histocompatibility antigen, Q7 alpha chain-like [K06751]
- 117724288: class I histocompatibility antigen, Gogo-B*0102 alpha chain-like [K06751]
- 117724289: class I histocompatibility antigen, Gogo-B*0102 alpha chain-like [K06751]
- 117724290: popy Class I histocompatibility antigen, A-1 alpha chain-like [K06751]
- 117724484: H-2 class I histocompatibility antigen, L-D alpha chain-like isoform X1 [K06751]
- 117724820: H-2 class I histocompatibility antigen, D-K alpha chain-like isoform X1 [K06751]
- 117724821: H-2 class I histocompatibility antigen, Q10 alpha chain-like isoform X1 [K06751]
- 117724824: H-2 class I histocompatibility antigen, alpha chain-like [K06751]
- 117724825: H-2 class I histocompatibility antigen, Q10 alpha chain-like isoform X1 [K06751]
- 117724936: saoe class I histocompatibility antigen, A alpha chain-like [K06751]
- Mtor (117709409): serine/threonine-protein kinase mTOR [K07203; EC 2.7.11.1]
- Ikbkb (117721547): inhibitor of nuclear factor kappa-B kinase subunit beta isoform X3 [K07209; EC 2.7.11.10]
- Ikbkg (117695513): NF-kappa-B essential modulator isoform X1 [K07210]
- Gnb3 (117715413): guanine nucleotide-binding protein G(I)/G(S)/G(T) subunit beta-3 [K07825]
- Gng2 (117705975): guanine nucleotide-binding protein G(I)/G(S)/G(O) subunit gamma-2 [K07826]
- Kras (117714902): GTPase KRas isoform X1 [K07827]
- Nras (117706966): GTPase NRas [K07828]
- Rac2 (117718817): ras-related C3 botulinum toxin substrate 2 [K07860]
- Rac3 (117710799): ras-related C3 botulinum toxin substrate 3 [K07861]
- B2m (117702602): beta-2-microglobulin [K08055]
- Pdia3 (117703576): protein disulfide-isomerase A3 [K08056; EC 5.3.4.1]
- 117708852: calreticulin [K08057]
- Calr (117723082): calreticulin [K08057]
- Tapbp (117724483): tapasin [K08058]
- 117700217: cytochrome c [K08738]
- 117701548: cytochrome c [K08738]
- 117704117: cytochrome c [K08738]
- 117717119: cytochrome c [K08738]
- Cycs (117720836): cytochrome c [K08738]
- Traf5 (117716371): TNF receptor-associated factor 5 [K09849]
- Tlr2 (117707783): toll-like receptor 2 [K10159]
- Tlr4 (117709586): toll-like receptor 4 isoform X1 [K10160]
- Cul4b (117695280): cullin-4B isoform X1 [K10609]
- Cul4a (117721685): cullin-4A [K10609]
- Ddb1 (117704863): DNA damage-binding protein 1 isoform X1 [K10610]
- Rnf7 (117693770): RING-box protein 2 isoform X1 [K10611]
- Cul5 (117698997): cullin 5 [K10612]
- Cul5 (143439212): cullin-5 isoform X1 [K10612]
- 117710884: tripartite motif-containing protein 30A [K10648; EC 2.3.2.27]
- 117715734: LOW QUALITY PROTEIN: tripartite motif-containing protein 30A-like [K10648; EC 2.3.2.27]
- 117719872: tripartite motif-containing protein 30A-like [K10648; EC 2.3.2.27]
- 117723022: tripartite motif-containing protein 30A-like [K10648; EC 2.3.2.27]
- Dcaf1 (117693729): DDB1- and CUL4-associated factor 1 isoform X1 [K11789; EC 2.7.11.1]
- Ap1g2 (117705900): AP-1 complex subunit gamma-like 2 isoform X1 [K12391]
- Ap1g1 (117723017): AP-1 complex subunit gamma-1 isoform X1 [K12391]
- Ap1b1 (117712661): AP-1 complex subunit beta-1 isoform X1 [K12392]
- Ap1m2 (117713723): AP-1 complex subunit mu-2 isoform X1 [K12393]
- Ap1m1 (117721565): AP-1 complex subunit mu-1 isoform X1 [K12393]
- Ap1s2 (117694233): AP-1 complex subunit sigma-2 [K12394]
- Ap1s1 (143437936): AP-1 complex subunit sigma-1A isoform X1 [K12394]
- Ap1s3 (117704984): AP-1 complex subunit sigma-3 [K12395]
- Sting1 (117719568): stimulator of interferon genes protein [K12654]
- Bak1 (117724492): bcl-2 homologous antagonist/killer isoform X1 [K14021]
- Nfatc2 (117703908): nuclear factor of activated T-cells, cytoplasmic 2 isoform X1 [K17332]
- Nfatc3 (117723386): nuclear factor of activated T-cells, cytoplasmic 3 [K17333]
- Nfatc4 (117705266): nuclear factor of activated T-cells, cytoplasmic 4 [K17334]
- Cgas (117693634): cyclic GMP-AMP synthase [K17834; EC 2.7.7.86]
- 117718458: C->U-editing enzyme APOBEC3 [K18750; EC 3.5.4.-]
- Prkcb (117717067): protein kinase C beta type isoform X1 [K19662; EC 2.7.11.13]
- Prkcg (117701003): protein kinase C gamma type isoform X1 [K19663; EC 2.7.11.13]
- Prkcg (143440904): protein kinase C gamma type [K19663; EC 2.7.11.13]
- Ccnb2 (117699767): G2/mitotic-specific cyclin-B2 [K21770]
- Ccnb2 (143439732): G2/mitotic-specific cyclin-B2 [K21770]
- Ccnb3 (117695303): G2/mitotic-specific cyclin-B3 [K21771]
- Samhd1 (117704154): deoxynucleoside triphosphate triphosphohydrolase SAMHD1 [K22544; EC 3.1.5.-]
- Tapbpl (117714855): tapasin-related protein [K28445]
